Choline metabolism in cancer - Sturnira hondurensis
KEGG pathway shon05231
Organism: Sturnira hondurensis (Eukaryotes > Animals > Mammals > Chiroptera)
The steps and any description are KEGG's general ones. This genome's genes are matched to them by orthology.
Class: Human Diseases > Cancer: overview

Abnormal choline metabolism is emerging as a metabolic hallmark that is associated with oncogenesis and tumour progression. Following transformation, oncogenic signalling via pathways such as the RAS and PI3K-AKT pathways, and transcription factors associated with oncogenesis such as hypoxia-inducible factor 1 (HIF1) mediate overexpression and activation of choline cycle enzymes, which causes increased levels of choline-containing precursors and breakdown products of membrane phospholipids. These products of choline phospholipid metabolism, such as phosphocholine (PCho), diacylglycerol (DAG) and phosphatidic acid, may function as second messengers that are essential for the mitogenic activity of growth factors, particularly in the activation of the ras-raf-1-MAPK cascade and protein kinase C pathway.

Interactions and regulation (reference wiring, genes placed by orthology)
- Key: -> activation, -| inhibition, => induced expression, =| repressed expression, --- binding, -+- dissociation, ..> indirect effect, -/- lost interaction, ... state change.
- EGF group (EGF, PDGFA, PDGFB, PDGFC, PDGFD) -> EGFR/PDGFRA/PDGFRB
- EGFR/PDGFRA/PDGFRB -> GRB2; PIK3CD group (PIK3CD, PIK3CB, PIK3R2, PIK3R3, PIK3R1, 118995662 [PIK3CA_B_D])
- GRB2 -> SOS2/SOS1
- SOS2/SOS1 -> HRAS/KRAS/NRAS
- HRAS/KRAS/NRAS -> RAF1; RALGDS
- HRAS/KRAS/NRAS -> PLD1/PLD2; PLCG1 (indirect effect)
- RAF1 -> PLD1/PLD2; CHKB/CHKA (indirect effect)
- RAF1 -> MAP2K1/MAP2K2 (phosphorylation)
- MAP2K1/MAP2K2 -> MAPK3/MAPK1 (phosphorylation)
- MAPK3/MAPK1 -| PCYT1A/PCYT1B (phosphorylation)
- MAPK3/MAPK1 => PLA2G4A
- RALGDS -> MAPK10/MAPK8/MAPK9
- RALGDS -> PLD1/PLD2; CHKB/CHKA (indirect effect)
- MAPK10/MAPK8/MAPK9 -| PCYT1A/PCYT1B (phosphorylation)
- MAPK10/MAPK8/MAPK9 => PLA2G4A
- PIK3CD group -> Phosphatidylinositol-3,4,5-trisphosphate
- PIK3CD group -> CHKB/CHKA; PLD1/PLD2 (indirect effect)
- Phosphatidylinositol-3,4,5-trisphosphate -> PDPK1
- PDPK1 -> AKT2/AKT1/AKT3
- AKT2/AKT1/AKT3 -| TSC1/TSC2 (phosphorylation)
- RHEB -> MTOR
- MTOR -> RPS6KB2/RPS6KB1 (phosphorylation)
- MTOR -| EIF4EBP1 (phosphorylation)
- HIF1A -> CHKB/CHKA (indirect effect)
- Phosphatidate -> RAF1; MTOR; PIP5K1C/PIP5K1B; RAC1/RAC2/RAC3
- RAC1/RAC2/RAC3 -> WASF1/WASF2/WASF3 (indirect effect)
- PIP5K1C/PIP5K1B -> WAS (indirect effect)
- JUN/FOS -> CHKB/CHKA (indirect effect)
- Diacylglycerol -> PRKCA/PRKCB/PRKCG

Genes
- PIP5K1C (118984492): phosphatidylinositol 4-phosphate 5-kinase type-1 gamma isoform X1 [K00889; EC 2.7.1.68]
- PIP5K1B (118997835): phosphatidylinositol 4-phosphate 5-kinase type-1 beta isoform X1 [K00889; EC 2.7.1.68]
- DGKG (118974178): diacylglycerol kinase (ATP) [K00901; EC 2.7.1.107]
- DGKZ (118974535): diacylglycerol kinase (ATP) [K00901; EC 2.7.1.107]
- DGKA (118975840): diacylglycerol kinase (ATP) [K00901; EC 2.7.1.107]
- DGKK (118981039): diacylglycerol kinase (ATP) [K00901; EC 2.7.1.107]
- DGKQ (118987980): diacylglycerol kinase (ATP) [K00901; EC 2.7.1.107]
- 118989104: diacylglycerol kinase (ATP) [K00901; EC 2.7.1.107]
- DGKB (118993757): diacylglycerol kinase (ATP) [K00901; EC 2.7.1.107]
- DGKH (118996674): diacylglycerol kinase (ATP) [K00901; EC 2.7.1.107]
- DGKD (118999132): diacylglycerol kinase (ATP) [K00901; EC 2.7.1.107]
- PIK3CD (118986375): phosphatidylinositol 4,5-bisphosphate 3-kinase catalytic subunit delta isoform isoform X1 [K00922; EC 2.7.1.153]
- 118995662: phosphatidylinositol-4,5-bisphosphate 3-kinase catalytic subunit alpha/beta/delta [K00922; EC 2.7.1.153]
- PIK3CB (118997522): phosphatidylinositol 4,5-bisphosphate 3-kinase catalytic subunit beta isoform isoform X1 [K00922; EC 2.7.1.153]
- PCYT1A (118980953): choline-phosphate cytidylyltransferase [K00968; EC 2.7.7.15]
- PCYT1B (118997059): choline-phosphate cytidylyltransferase [K00968; EC 2.7.7.15]
- CHPT1 (119002255): diacylglycerol cholinephosphotransferase [K00994; EC 2.7.8.2]
- PLPP1 (118981721): phospholipid phosphatase [K01080; EC 3.1.3.4, 3.1.3.113, 3.1.3.114, 3.1.3.115]
- PLPP2 (118984365): phospholipid phosphatase [K01080; EC 3.1.3.4, 3.1.3.113, 3.1.3.114, 3.1.3.115]
- PLPP3 (118984948): phospholipid phosphatase [K01080; EC 3.1.3.4, 3.1.3.113, 3.1.3.114, 3.1.3.115]
- PLD1 (118987399): phospholipase D1 isoform X1 [K01115; EC 3.1.4.4]
- PLD2 (119001060): phospholipase D2 isoform X1 [K01115; EC 3.1.4.4]
- PLCG1 (118985484): 1-phosphatidylinositol 4,5-bisphosphate phosphodiesterase gamma-1 isoform X1 [K01116; EC 3.1.4.11]
- PIK3R2 (118975178): phosphatidylinositol 3-kinase regulatory subunit beta [K02649]
- PIK3R3 (118982454): phosphatidylinositol 3-kinase regulatory subunit gamma isoform X1 [K02649]
- PIK3R1 (118998595): phosphatidylinositol 3-kinase regulatory subunit alpha isoform X1 [K02649]
- PRKCA (119003729): protein kinase C alpha type [K02677; EC 2.7.11.13]
- HRAS (118982230): GTPase HRas isoform X1 [K02833]
- SOS2 (118992372): son of sevenless homolog 2 [K03099]
- SOS1 (119001478): son of sevenless homolog 1 isoform X1 [K03099]
- EGF (118977074): pro-epidermal growth factor isoform X1 [K04357]
- PDGFA (118995064): platelet-derived growth factor subunit A isoform X1 [K04359]
- EGFR (118983507): epidermal growth factor receptor isoform X1 [K04361; EC 2.7.10.1]
- PDGFRA (118978642): platelet-derived growth factor receptor alpha isoform X1 [K04363; EC 2.7.10.1]
- GRB2 (119000762): growth factor receptor-bound protein 2 [K04364]
- RAF1 (118990300): RAF proto-oncogene serine/threonine-protein kinase [K04366; EC 2.7.11.1]
- MAP2K1 (118992336): dual specificity mitogen-activated protein kinase kinase 1 [K04368; EC 2.7.12.2]
- MAP2K2 (118984505): dual specificity mitogen-activated protein kinase kinase 2 isoform X1 [K04369; EC 2.7.12.2]
- MAPK3 (119000423): mitogen-activated protein kinase 3 [K04371; EC 2.7.11.24]
- MAPK1 (119001903): mitogen-activated protein kinase 1 [K04371; EC 2.7.11.24]
- FOS (118976823): proto-oncogene c-Fos [K04379]
- RAC1 (118995001): ras-related C3 botulinum toxin substrate 1 isoform X1 [K04392]
- MAPK10 (118976281): mitogen-activated protein kinase 10 isoform X1 [K04440; EC 2.7.11.24]
- MAPK8 (118994117): mitogen-activated protein kinase 8 isoform X1 [K04440; EC 2.7.11.24]
- MAPK9 (118995102): mitogen-activated protein kinase 9 isoform X1 [K04440; EC 2.7.11.24]
- JUN (118984936): transcription factor AP-1 [K04448]
- AKT2 (118988089): RAC-beta serine/threonine-protein kinase [K04456; EC 2.7.11.1]
- AKT1 (118988441): RAC-alpha serine/threonine-protein kinase [K04456; EC 2.7.11.1]
- AKT3 (119003271): RAC-gamma serine/threonine-protein kinase [K04456; EC 2.7.11.1]
- RPS6KB2 (118991818): ribosomal protein S6 kinase beta-2 [K04688; EC 2.7.11.1]
- RPS6KB1 (119003484): ribosomal protein S6 kinase beta-1 isoform X1 [K04688; EC 2.7.11.1]
- PDGFRB (118986157): platelet-derived growth factor receptor beta [K05089; EC 2.7.10.1]
- PDGFC (118995347): platelet-derived growth factor C [K05450]
- PDGFD (119000403): platelet-derived growth factor D isoform X1 [K05450]
- WAS (118998319): Wiskott-Aldrich syndrome protein [K05747]
- WASF2 (118977835): WAS protein family, member 2 [K05748]
- WASF1 (119000170): WAS protein family, member 1 [K05753]
- WASF3 (118995792): WAS protein family, member 3 [K06083]
- LYPLA1 (118979340): lysophospholipase I [K06128; EC 3.1.1.5]
- 118987830: lysophospholipase I [K06128; EC 3.1.1.5]
- PDPK1 (118985111): 3-phosphoinositide-dependent protein kinase 1 [K06276; EC 2.7.11.1]
- SLC44A1 (118979750): choline transporter-like protein 1 isoform X1 [K06515]
- MTOR (118986352): serine/threonine-protein kinase mTOR [K07203; EC 2.7.11.1]
- EIF4EBP1 (118993169): eukaryotic translation initiation factor 4E binding protein 1 [K07205]
- TSC1 (118980068): tuberous sclerosis 1 [K07206]
- TSC2 (118978897): tuberin isoform X1 [K07207]
- RHEB (118975504): GTP-binding protein Rheb [K07208]
- KRAS (118978497): GTPase KRas isoform X1 [K07827]
- NRAS (118981977): GTPase NRas [K07828]
- RAC2 (119002327): ras-related C3 botulinum toxin substrate 2 [K07860]
- RAC3 (119002854): ras-related C3 botulinum toxin substrate 3 isoform X1 [K07861]
- SLC22A2 (118995703): solute carrier family 22 member 2 [K08199]
- SLC22A3 (118995798): solute carrier family 22 member 3 [K08200]
- SLC22A5 (118990107): solute carrier family 22 member 5 isoform X1 [K08202]
- 118990135: LOW QUALITY PROTEIN: solute carrier family 22 member 4-like [K08202]
- HIF1A (118976966): hypoxia-inducible factor 1-alpha [K08268]
- RALGDS (118980105): ral guanine nucleotide dissociation stimulator isoform X1 [K08732]
- CHKB (118988734): choline/ethanolamine kinase [K14156; EC 2.7.1.32, 2.7.1.82]
- CHKA (118998383): choline/ethanolamine kinase [K14156; EC 2.7.1.32, 2.7.1.82]
- SLC5A7 (119003856): high affinity choline transporter 1 [K14387]
- SLC44A3 (118990659): choline transporter-like protein 3 isoform X1 [K15282]
- SLC44A5 (118985358): choline transporter-like protein 5 [K15377]
- SLC44A4 (118987558): choline transporter-like protein 4 [K15377]
- PLA2G4A (118979140): cytosolic phospholipase A2 [K16342; EC 3.1.1.4]
- PDGFB (119002339): platelet-derived growth factor subunit B isoform X1 [K17386]
- GPCPD1 (118990886): glycerophosphocholine phosphodiesterase GPCPD1 [K18695; EC 3.1.4.2]
- PRKCB (119004000): protein kinase C beta type isoform X1 [K19662; EC 2.7.11.13]
- PRKCG (118986634): protein kinase C gamma type isoform X1 [K19663; EC 2.7.11.13]
